Polypeptide chain elongation in Fontibacillus phaseoli

Class: Protein biosynthesis. Proteins placed by automatic annotation (unreviewed entries).

Other members. Genes: efp (DFP94_101730, A0A369BRB8)
